# Seita.5G135900 targets

Organism: Setaria italica
Source: PlantRegMap
Method: promoter motif matches that lie in conserved elements or pass the FunTFBS conservation filter

Targets with a functional binding site (FunTFBS) (21):
Seita.1G190600, Seita.1G216500, Seita.2G104900, Seita.2G133900, Seita.3G035500, Seita.4G011000, Seita.4G149100, Seita.4G202500, Seita.5G047600, Seita.5G166900, Seita.5G180600, Seita.6G181700, Seita.6G240100, Seita.7G116900, Seita.8G124900, Seita.9G071100, Seita.9G102500, Seita.9G220500, Seita.9G231500, Seita.9G289700, Seita.9G328100

Targets with a motif in a conserved element (56):
Seita.9G010300, Seita.2G031300, Seita.6G212200, Seita.5G204000, Seita.9G547500, Seita.4G070400, Seita.1G181300, Seita.5G282200, Seita.1G016800, Seita.1G073000, Seita.7G239000, Seita.5G267900, Seita.5G177300, Seita.8G219700, Seita.3G275100, Seita.9G287900, Seita.J020500, Seita.8G219800, Seita.5G303000, Seita.9G219500, Seita.9G317500, Seita.1G208500, Seita.3G071300, Seita.9G409400, Seita.2G241500,
Seita.J020000, Seita.9G230900, Seita.4G094300, Seita.3G298000, Seita.5G416600, Seita.9G526400, Seita.8G109000, Seita.7G089000, Seita.7G167100, Seita.3G051000, Seita.1G181200, Seita.7G092700, Seita.J006000, Seita.9G162400, Seita.9G371400, Seita.1G089200, Seita.3G070000, Seita.8G085400, Seita.2G196400, Seita.5G000400, Seita.2G340200, Seita.8G145900, Seita.9G418200, Seita.8G111100, Seita.5G368500,
Seita.J016100, Seita.2G374000, Seita.2G147400, Seita.3G231200, Seita.1G342900, Seita.1G140900
